Biosynthesis of unsaturated fatty acids - Streptomyces phaeoluteigriseus
KEGG pathway sphw01040
Organism: Streptomyces phaeoluteigriseus (Prokaryotes > Bacteria > Actinomycetota > Streptomyces)
Projected from a reference pathway through KEGG orthologs, so not all of it need apply to this organism.
Class: Metabolism > Lipid metabolism

[Reactions]
* Palmitoyl-CoA => Hexadecanoic acid. Palmitoyl-CoA + H2O <=> CoA + Hexadecanoic acid (R01274, EC 3.1.2.20). Catalysed by acyl-CoA thioesterase II: NFX46_25705, tesB (NFX46_34805).
* Octadecanoyl-[acyl-carrier protein] => Oleoyl-[acyl-carrier protein]. Octadecanoyl-[acyl-carrier protein] + 2 Reduced ferredoxin + Oxygen + 2 H+ <=> Oleoyl-[acyl-carrier protein] + 2 Oxidized ferredoxin + 2 H2O (R03370, EC 1.14.19.2). Catalysed by acyl-[acyl-carrier protein] desaturase: NFX46_12465.
* Stearoyl-CoA => Oleoyl-CoA. Stearoyl-CoA + 2 Ferrocytochrome b5 + Oxygen + 2 H+ <=> Oleoyl-CoA + 2 Ferricytochrome b5 + 2 H2O (R02222, EC 1.14.19.1). Catalysed by stearoyl-CoA desaturase (Delta-9 desaturase): NFX46_36490.
* Links Stearoyl-CoA and Oleoyl-CoA. Stearoyl-CoA + NADPH + H+ + Oxygen <=> Oleoyl-CoA + NADP+ + 2 H2O (R12048, EC 1.14.19.-). Catalysed by NADPH-dependent stearoyl-CoA 9-desaturase: NFX46_21615; stearoyl-CoA 9-desaturase NADPH oxidoreductase: NFX46_21610.
* Palmitoyl-CoA => Palmitoleoyl-CoA. Palmitoyl-CoA + 2 Ferrocytochrome b5 + Oxygen + 2 H+ <=> Palmitoleoyl-CoA + 2 Ferricytochrome b5 + 2 H2O (R12173, EC 1.14.19.1). Catalysed by stearoyl-CoA desaturase (Delta-9 desaturase): NFX46_36490.
